Organism: Methylocapsa D3K7, genome GCF_029855125.1 (Alphaproteobacteria); 9 of 11 orthologous groups of one pathway present.

- PrsA, Phosphoribosylpyrophosphate synthetase (COG0462; EC 2.7.6.1): QEV83_RS17590 (WP_280128954.1, 310 aa)
- HisG, ATP phosphoribosyltransferase (COG0040; EC 2.4.2.17): QEV83_RS00455 (WP_280129360.1, 327 aa)
- HisI2, Phosphoribosyl-ATP pyrophosphohydrolase (COG0140; EC 3.6.1.31): QEV83_RS12210 (WP_280128003.1, 113 aa)
- HisI1, Phosphoribosyl-AMP cyclohydrolase (COG0139; EC 3.5.4.19): QEV83_RS15565 (WP_280128598.1, 124 aa)
- HisA, Phosphoribosylformimino-5-aminoimidazole carboxamide ribonucleotide (ProFAR) isomerase (COG0106; EC 5.3.1.16): QEV83_RS12220 (WP_280128005.1, 246 aa)
- HisF, Imidazole glycerol-phosphate, synthase subunit (COG0107; EC 4.3.2.10): QEV83_RS12215 (WP_280128004.1, 276 aa)
- HisH, Imidazole glycerol-phosphate synthase, glutamine amidotransferase subunit (COG0118; EC 4.3.2.10): QEV83_RS12225 (WP_280128006.1, 216 aa)
- HisB2, Imidazole glycerol-phosphate dehydratase (COG0131; EC 4.2.1.19): QEV83_RS12240 (WP_280128009.1, 197 aa)
- HisD, Histidinol dehydrogenase (COG0141; EC 1.1.1.23): QEV83_RS04215 (WP_280130005.1, 433 aa)
Not found in this genome: HisB1/GmhB (COG0241), HIS2 (COG1387)

Pathway or system: Histidine biosynthesis.
